L-tryptophan degradation via kynurenine pathway in Shinella kummerowiae

Class: Amino-acid degradation. Proteins placed by automatic annotation (unreviewed entries).

Sub-pathway: L-kynurenine from L-tryptophan
Step 1 of 2: tryptophan 2,3-dioxygenase (EC 1.13.11.11). Genes: kynA (GR138_24305, A0A6N8SHR0)
  L-tryptophan + O2 = N-formyl-L-kynurenine [RHEA:24536]
